One subsystem of AGORA2 Dorea formicigenerans ERR2221257, a genome-scale metabolic model of Dorea formicigenerans ERR2221257, version 2.01: 12 reactions and 18 genes.

1. Carbamoyl-Phosphate Synthase (Glutamine-Hydrolysing), EC 6.3.5.5
   2 ATP + L-glutamine + H2O + Bicarbonate -> 2 ADP + Carbamoyl phosphate + L-glutamate + 2 H+ + phosphate  (cytosol)
   Genes: ERR2221257.contigs.RAST.CDS.1104 and ERR2221257.contigs.RAST.CDS.1105

2. aspartate carbamoyltransferase, EC 2.1.3.2
   L-aspartate + Carbamoyl phosphate -> N-Carbamoyl-L-aspartate + H+ + phosphate  (cytosol)
   Genes: ERR2221257.contigs.RAST.CDS.1663 or ERR2221257.contigs.RAST.CDS.1664

3. Dihydroorotase, EC 3.5.2.3
   (S)-dihydroorotate + H2O <-> N-Carbamoyl-L-aspartate + H+  (cytosol)
   Genes: ERR2221257.contigs.RAST.CDS.1430

4. CTP Synthase (Glutamine), EC 6.3.4.2
   ATP + L-glutamine + H2O + UTP -> ADP + CTP + L-glutamate + 2 H+ + phosphate  (cytosol)
   Genes: ERR2221257.contigs.RAST.CDS.982

5. dihydoorotic acid dehydrogenase (quinone8), EC 1.3.5.2
   (S)-dihydroorotate + Ubiquinone-8 -> Orotate + Ubiquinol-8  (cytosol)
   Genes: ERR2221257.contigs.RAST.CDS.2256 and ERR2221257.contigs.RAST.CDS.2257

6. Orotidine-5-phosphate pyrophosphate phosphoribosyltransferase, EC 2.4.2.10
   Orotate + 5-Phospho-alpha-D-ribose 1-diphosphate -> Orotidine 5-phosphate + Diphosphate  (cytosol)
   Genes: ERR2221257.contigs.RAST.CDS.2254

7. Orotidine-5-Phosphate Decarboxylase, EC 4.1.1.23
   H+ + Orotidine 5-phosphate -> CO2 + UMP  (cytosol)
   Genes: ERR2221257.contigs.RAST.CDS.2258

8. dihydroorotic acid (menaquinone-8), EC 1.3.5.2
   (S)-dihydroorotate + Menaquinone 8 -> Menaquinol 8 + Orotate  (cytosol)
   Genes: ERR2221257.contigs.RAST.CDS.2257 and ERR2221257.contigs.RAST.CDS.2256

9. Uridine Kinase (ATP:Uridine), EC 2.7.1.213, 2.7.1.48
   ATP + Uridine -> ADP + H+ + UMP  (cytosol)
   Genes: ERR2221257.contigs.RAST.CDS.1697

10. uridine kinase (GTP:Uridine), EC 2.7.1.48
   GTP + Uridine -> GDP + H+ + UMP  (cytosol)
   Genes: ERR2221257.contigs.RAST.CDS.1697

11. uridine kinase (ITP:Uridine), EC 2.7.1.48
   ITP(3-) + Uridine -> H+ + IDP(3-) + UMP  (cytosol)
   Genes: ERR2221257.contigs.RAST.CDS.1697

12. yUMP synthetase, EC 4.2.1.70
   alpha-D-Ribose 5-phosphate + uracil <-> H2O + Pseudouridine 5-phosphate  (cytosol)
   Genes: (ERR2221257.contigs.RAST.CDS.1619 and (ERR2221257.contigs.RAST.CDS.3061 or ERR2221257.contigs.RAST.CDS.705 or ERR2221257.contigs.RAST.CDS.2064)) or unknown genes and ERR2221257.contigs.RAST.CDS.2943 and ERR2221257.contigs.RAST.CDS.2939 and ERR2221257.contigs.RAST.CDS.2898 and unknown gene)

Subsystem: Pyrimidine synthesis